Organism: Convivina intestini. Proteins placed by automatic annotation (unreviewed entries).

Member: ribonucleoside-diphosphate reductase (EC 1.17.4.1). Genes: C7384_10772 (A0A2U1D700), C7384_10774 (A0A2U1D726)
  a 2'-deoxyribonucleoside 5'-diphosphate + [thioredoxin]-disulfide + H2O = a ribonucleoside 5'-diphosphate + [thioredoxin]-dithiol [RHEA:23252]

Pathway: DNA replication (genetic information processing) in Convivina intestini.
